Phosphatidylinositol signaling system - Zalophus californianus (California sea lion)
KEGG pathway zca04070
Organism: Zalophus californianus (California sea lion) (Eukaryotes > Animals > Mammals > Carnivora)
Genes are placed on KEGG's reference pathway by orthology. The organism may not use every step.
Class: Environmental Information Processing > Signal transduction

Reactions
- 1D-myo-Inositol 3-phosphate => myo-Inositol. 1D-myo-Inositol 3-phosphate + H2O <=> myo-Inositol + Orthophosphate (R01187, EC 3.1.3.25). Catalysed by myo-inositol-1(or 4)-monophosphatase: IMPA1 (113912919), IMPA2 (113913204).
- myo-Inositol + CDP-diacylglycerol => 1-Phosphatidyl-D-myo-inositol. CDP-diacylglycerol + myo-Inositol <=> CMP + 1-Phosphatidyl-D-myo-inositol (R01802, EC 2.7.8.11). Catalysed by CDP-diacylglycerol--inositol 3-phosphatidyltransferase: CDIPT (113933570).
- 1-Phosphatidyl-D-myo-inositol => 1,2-Diacyl-sn-glycerol + Inositol 1-phosphate. 1-Phosphatidyl-D-myo-inositol + H2O <=> Inositol 1-phosphate + 1,2-Diacyl-sn-glycerol (R03332, EC 3.1.4.11). Catalysed by phosphatidylinositol phospholipase C, gamma-1: PLCG1 (113938304); phosphatidylinositol phospholipase C, delta: PLCD3 (113908077), PLCD1 (113918521), PLCD4 (113919559); phosphatidylinositol phospholipase C, beta: PLCB2 (113909205), PLCB3 (113915286), PLCB1 (113937245), PLCB4 (113937989); phosphatidylinositol phospholipase C, gamma-2: PLCG2 (113936075); phosphatidylinositol phospholipase C, epsilon: PLCE1 (113922859); phosphatidylinositol phospholipase C, zeta: PLCZ1 (113922509).
- Inositol 1-phosphate => myo-Inositol. Inositol 1-phosphate + H2O <=> myo-Inositol + Orthophosphate (R01185, EC 3.1.3.25). Catalysed by myo-inositol-1(or 4)-monophosphatase: IMPA1, IMPA2.
- 1,2-Diacyl-sn-glycerol => Phosphatidate. ATP + 1,2-Diacyl-sn-glycerol <=> ADP + Phosphatidate (R02240, EC 2.7.1.107). Catalysed by diacylglycerol kinase (ATP): DGKI (113911297), DGKB (113911867), DGKZ (113913964), DGKG (113918297), DGKH (113919441), DGKD (113919636), DGKA (113921692), DGKQ (113924250), DGKK (113931080), DGKE (113939161).
- Phosphatidate => CDP-diacylglycerol. CTP + Phosphatidate <=> Diphosphate + CDP-diacylglycerol (R01799, EC 2.7.7.41). Catalysed by phosphatidate cytidylyltransferase: CDS1 (113925709), CDS2 (113937232).
- 1-Phosphatidyl-D-myo-inositol => 1-Phosphatidyl-1D-myo-inositol 4-phosphate. ATP + 1-Phosphatidyl-D-myo-inositol <=> ADP + 1-Phosphatidyl-1D-myo-inositol 4-phosphate (R03361, EC 2.7.1.67). Catalysed by phosphatidylinositol 4-kinase A: PI4KA (113912420); phosphatidylinositol 4-kinase type 2: PI4K2A (113919090), PI4K2B (113924675); phosphatidylinositol 4-kinase B: PI4KB (113927449).
- 1-Phosphatidyl-1D-myo-inositol 4-phosphate => 1-Phosphatidyl-D-myo-inositol 4,5-bisphosphate. ATP + 1-Phosphatidyl-1D-myo-inositol 4-phosphate <=> ADP + 1-Phosphatidyl-D-myo-inositol 4,5-bisphosphate (R03469, EC 2.7.1.68). Catalysed by 1-phosphatidylinositol-4-phosphate 5-kinase: PIP5K1A (113915808), PIP5K1C (113917055), PIP5K1B (113934319).
- 1-Phosphatidyl-D-myo-inositol 4,5-bisphosphate => D-myo-Inositol 1,4,5-trisphosphate + 1,2-Diacyl-sn-glycerol. 1-Phosphatidyl-D-myo-inositol 4,5-bisphosphate + H2O <=> D-myo-Inositol 1,4,5-trisphosphate + 1,2-Diacyl-sn-glycerol (R03435, EC 3.1.4.11). Catalysed by phosphatidylinositol phospholipase C, gamma-1: PLCG1; phosphatidylinositol phospholipase C, delta: PLCD3, PLCD1, PLCD4; phosphatidylinositol phospholipase C, beta: PLCB2, PLCB3, PLCB1, PLCB4; phosphatidylinositol phospholipase C, gamma-2: PLCG2; phosphatidylinositol phospholipase C, epsilon: PLCE1; phosphatidylinositol phospholipase C, zeta: PLCZ1.
- D-myo-Inositol 1,4,5-trisphosphate => 1D-myo-Inositol 1,4-bisphosphate. D-myo-Inositol 1,4,5-trisphosphate + H2O <=> 1D-myo-Inositol 1,4-bisphosphate + Orthophosphate (R03394, EC 3.1.3.56). Catalysed by inositol polyphosphate 5-phosphatase INPP5A: INPP5A (113920906).
- 1D-myo-Inositol 1,4-bisphosphate => myo-Inositol 4-phosphate. 1D-myo-Inositol 1,3,4-trisphosphate + H2O <=> D-myo-Inositol 3,4-bisphosphate + Orthophosphate (R03427, EC 3.1.3.57). Catalysed by inositol polyphosphate 1-phosphatase: INPP1 (113919578).
- myo-Inositol 4-phosphate => myo-Inositol. myo-Inositol 4-phosphate + H2O <=> myo-Inositol + Orthophosphate (R01186, EC 3.1.3.25). Catalysed by myo-inositol-1(or 4)-monophosphatase: IMPA1, IMPA2.
- D-myo-Inositol 1,4,5-trisphosphate => 1D-myo-Inositol 1,3,4,5-tetrakisphosphate. ATP + D-myo-Inositol 1,4,5-trisphosphate <=> ADP + 1D-myo-Inositol 1,3,4,5-tetrakisphosphate (R03433, EC 2.7.1.127). Catalysed by 1D-myo-inositol-triphosphate 3-kinase: ITPKA (113909649), ITPKB (113932506), ITPKC (113936561).
- 1D-myo-Inositol 1,3,4,5-tetrakisphosphate => 1D-myo-Inositol 1,3,4-trisphosphate. 1D-myo-Inositol 1,3,4,5-tetrakisphosphate + H2O <=> 1D-myo-Inositol 1,3,4-trisphosphate + Orthophosphate (R03430, EC 3.1.3.56). Catalysed by inositol polyphosphate 5-phosphatase INPP5A: INPP5A.
- 1D-myo-Inositol 1,3,4-trisphosphate => D-myo-Inositol 3,4-bisphosphate. 1D-myo-Inositol 1,4-bisphosphate + H2O <=> myo-Inositol 4-phosphate + Orthophosphate (R03393, EC 3.1.3.57). Catalysed by inositol polyphosphate 1-phosphatase: INPP1.
- 1D-myo-Inositol 1,3,4-trisphosphate => 1D-myo-Inositol 1,3,4,6-tetrakisphosphate. ATP + 1D-myo-Inositol 1,3,4-trisphosphate <=> ADP + 1D-myo-Inositol 1,3,4,6-tetrakisphosphate (R03429, EC 2.7.1.159). Catalysed by inositol-1,3,4-trisphosphate 5/6-kinase / inositol-tetrakisphosphate 1-kinase: ITPK1 (113909512).
- 1D-myo-Inositol 1,3,4,6-tetrakisphosphate => 1D-myo-Inositol 1,3,4,5,6-pentakisphosphate. ATP + 1D-myo-Inositol 1,3,4,6-tetrakisphosphate <=> ADP + 1D-myo-Inositol 1,3,4,5,6-pentakisphosphate (R03478, EC 2.7.1.140). Catalysed by inositol-polyphosphate multikinase: IPMK (113923524).
- 1D-myo-Inositol 1,3,4,5,6-pentakisphosphate => Phytic acid. Phytic acid + ADP <=> 1D-myo-Inositol 1,3,4,5,6-pentakisphosphate + ATP (R05202, EC 2.7.1.158). Catalysed by inositol-pentakisphosphate 2-kinase: IPPK (113933970).
- Phytic acid => 1-Diphosinositol pentakisphosphate. ATP + Phytic acid <=> ADP + 1-Diphosinositol pentakisphosphate (R05799, EC 2.7.4.24). Catalysed by inositol-hexakisphosphate/diphosphoinositol-pentakisphosphate 1-kinase: PPIP5K1 (113910005), PPIP5K2 (113929241).
- 1-Diphosinositol pentakisphosphate => 1D-myo-Inositol 1,5-bis(diphosphate) 2,3,4,6-tetrakisphosphate. ATP + 1-Diphosinositol pentakisphosphate <=> ADP + 1D-myo-Inositol 1,5-bis(diphosphate) 2,3,4,6-tetrakisphosphate (R10548, EC 2.7.4.21). Catalysed by inositol-hexakisphosphate 5-kinase: IP6K1 (113916815), IP6K2 (113917758), IP6K3 (113926310).
- Phytic acid => 5-PP-InsP5. ATP + Phytic acid <=> ADP + 5-PP-InsP5 (R09087, EC 2.7.4.21). Catalysed by inositol-hexakisphosphate 5-kinase: IP6K1, IP6K2, IP6K3.
- 5-PP-InsP5 => 1D-myo-Inositol 1,5-bis(diphosphate) 2,3,4,6-tetrakisphosphate. ATP + 5-PP-InsP5 <=> ADP + 1D-myo-Inositol 1,5-bis(diphosphate) 2,3,4,6-tetrakisphosphate (R08964, EC 2.7.4.24). Catalysed by inositol-hexakisphosphate/diphosphoinositol-pentakisphosphate 1-kinase: PPIP5K1, PPIP5K2.
- 1D-myo-Inositol 1,3,4-trisphosphate => D-myo-Inositol 1,3-bisphosphate. 1D-myo-Inositol 1,3,4-trisphosphate + H2O <=> D-myo-Inositol 1,3-bisphosphate + Orthophosphate (R10950, EC 3.1.3.66). Catalysed by inositol polyphosphate-4-phosphatase: INPP4B (113924814), INPP4A (113937212).
- D-myo-Inositol 1,3-bisphosphate => Inositol 1-phosphate. D-myo-Inositol 1,3-bisphosphate + H2O <=> Inositol 1-phosphate + Orthophosphate (R03330, EC 3.1.3.64). Catalysed by myotubularin: MTM1 (113930806).
- 1D-myo-Inositol 1,3,4,5-tetrakisphosphate => 1D-myo-Inositol 1,3,4,5,6-pentakisphosphate. ATP + 1D-myo-Inositol 1,3,4,5-tetrakisphosphate <=> ADP + 1D-myo-Inositol 1,3,4,5,6-pentakisphosphate (R10953, EC 2.7.1.151). Catalysed by inositol-polyphosphate multikinase: IPMK.
- D-myo-Inositol 1,4,5-trisphosphate => 1D-myo-Inositol 1,4,5,6-tetrakisphosphate. ATP + D-myo-Inositol 1,4,5-trisphosphate <=> ADP + 1D-myo-Inositol 1,4,5,6-tetrakisphosphate (R05800, EC 2.7.1.151). Catalysed by inositol-polyphosphate multikinase: IPMK.
- 1D-myo-Inositol 1,4,5,6-tetrakisphosphate => 1D-myo-Inositol 1,3,4,5,6-pentakisphosphate. ATP + 1D-myo-Inositol 1,4,5,6-tetrakisphosphate <=> ADP + 1D-myo-Inositol 1,3,4,5,6-pentakisphosphate (R05801, EC 2.7.1.151). Catalysed by inositol-polyphosphate multikinase: IPMK.
- 1-Phosphatidyl-D-myo-inositol 4,5-bisphosphate => 1-Phosphatidyl-1D-myo-inositol 4-phosphate. 1-Phosphatidyl-D-myo-inositol 4,5-bisphosphate + H2O <=> 1-Phosphatidyl-1D-myo-inositol 4-phosphate + Orthophosphate (R04404, EC 3.1.3.36). Catalysed by inositol polyphosphate 5-phosphatase INPP5B/F: OCRL (113930758), INPP5B (113937563); inositol polyphosphate 5-phosphatase INPP5E: INPP5E (113934590); synaptojanin: SYNJ1 (113917051), SYNJ2 (113926656).
- 1-Phosphatidyl-1D-myo-inositol 4-phosphate => 1-Phosphatidyl-1D-myo-inositol 3,4-bisphosphate. ATP + 1-Phosphatidyl-1D-myo-inositol 4-phosphate <=> ADP + 1-Phosphatidyl-1D-myo-inositol 3,4-bisphosphate (R05795, EC 2.7.1.154). Catalysed by phosphatidylinositol-4-phosphate 3-kinase: PIK3C2A (113915414), PIK3C2G (113922084), PIK3C2B (113932133); phosphoinositide-3-kinase regulatory subunit alpha/beta/delta: PIK3R3 (113911688), PIK3R2 (113917179), PIK3R1 (113928897).
- 1-Phosphatidyl-1D-myo-inositol 3,4-bisphosphate => 1-Phosphatidyl-1D-myo-inositol 3-phosphate. D-myo-Inositol 3,4-bisphosphate + H2O <=> 1D-myo-Inositol 3-phosphate + Orthophosphate (R04372, EC 3.1.3.66). Catalysed by inositol polyphosphate-4-phosphatase: INPP4B, INPP4A.
- 1-Phosphatidyl-1D-myo-inositol 3-phosphate => 1-Phosphatidyl-D-myo-inositol. 1-Phosphatidyl-1D-myo-inositol 3-phosphate + H2O <=> 1-Phosphatidyl-D-myo-inositol + Orthophosphate (R03363, EC 3.1.3.64, 3.1.3.67). Catalysed by myotubularin: MTM1; phosphatidylinositol-3,4,5-trisphosphate 3-phosphatase and dual-specificity protein phosphatase PTEN: PTEN (113918785).
- 1-Phosphatidyl-D-myo-inositol => 1-Phosphatidyl-1D-myo-inositol 3-phosphate. ATP + 1-Phosphatidyl-D-myo-inositol <=> ADP + 1-Phosphatidyl-1D-myo-inositol 3-phosphate (R03362, EC 2.7.1.137, 2.7.1.154). Catalysed by phosphatidylinositol 3-kinase: PIK3C3 (113912886); phosphatidylinositol-4-phosphate 3-kinase: PIK3C2A, PIK3C2G, PIK3C2B; phosphoinositide-3-kinase regulatory subunit alpha/beta/delta: PIK3R3, PIK3R2, PIK3R1.
- 1-Phosphatidyl-1D-myo-inositol 3-phosphate => 1-Phosphatidyl-1D-myo-inositol 3,5-bisphosphate. ATP + 1-Phosphatidyl-1D-myo-inositol 3-phosphate <=> ADP + 1-Phosphatidyl-1D-myo-inositol 3,5-bisphosphate (R05802, EC 2.7.1.150). Catalysed by 1-phosphatidylinositol-3-phosphate 5-kinase: PIKFYVE (113919854).
- 1-Phosphatidyl-1D-myo-inositol 3,5-bisphosphate => 1-Phosphatidyl-1D-myo-inositol 5-phosphate. 1-Phosphatidyl-1D-myo-inositol 3,5-bisphosphate + H2O <=> 1-Phosphatidyl-1D-myo-inositol 5-phosphate + Orthophosphate (R10928, EC 3.1.3.95). Catalysed by myotubularin: MTM1; myotubularin-related protein 1/2: MTMR2 (113914393), MTMR1 (113930649), 113936350; myotubularin-related protein 3/4: MTMR3 (113912245), MTMR4 (113939790); myotubularin-related protein 6/7/8: MTMR6 (113919705), MTMR7 (113925952); myotubularin-related protein 14: MTMR14 (113917458).
- 1-Phosphatidyl-1D-myo-inositol 5-phosphate => 1-Phosphatidyl-D-myo-inositol 4,5-bisphosphate. ATP + 1-Phosphatidyl-1D-myo-inositol 5-phosphate <=> ADP + 1-Phosphatidyl-D-myo-inositol 4,5-bisphosphate (R05803, EC 2.7.1.149). Catalysed by 1-phosphatidylinositol-5-phosphate 4-kinase: PIP4K2A (113921686), PIP4K2C (113922526), PIP4K2B (113939342).
- 1-Phosphatidyl-D-myo-inositol 4,5-bisphosphate => Phosphatidylinositol-3,4,5-trisphosphate. ATP + 1-Phosphatidyl-D-myo-inositol 4,5-bisphosphate <=> ADP + Phosphatidylinositol-3,4,5-trisphosphate (R04545, EC 2.7.1.153). Catalysed by phosphatidylinositol-4,5-bisphosphate 3-kinase catalytic subunit alpha/beta/delta: PIK3CB (113917022), PIK3CA (113918898), PIK3CD (113924761); phosphoinositide-3-kinase regulatory subunit alpha/beta/delta: PIK3R3, PIK3R2, PIK3R1.
- Phosphatidylinositol-3,4,5-trisphosphate => 1-Phosphatidyl-D-myo-inositol 4,5-bisphosphate. Phosphatidylinositol-3,4,5-trisphosphate + H2O <=> 1-Phosphatidyl-D-myo-inositol 4,5-bisphosphate + Orthophosphate (R04513, EC 3.1.3.67). Catalysed by phosphatidylinositol-3,4,5-trisphosphate 3-phosphatase and dual-specificity protein phosphatase PTEN: PTEN.
- 1-Phosphatidyl-D-myo-inositol 4,5-bisphosphate => 1-Phosphatidyl-1D-myo-inositol 5-phosphate. 1-Phosphatidyl-D-myo-inositol 4,5-bisphosphate + H2O <=> 1-Phosphatidyl-1D-myo-inositol 5-phosphate + Orthophosphate (R08981, EC 3.1.3.78). Catalysed by phosphatidylinositol-4,5-bisphosphate 4-phosphatase: PIP4P1 (113908838), PIP4P2 (113914498).
- Phosphatidylinositol-3,4,5-trisphosphate => 1-Phosphatidyl-1D-myo-inositol 3,4-bisphosphate. Phosphatidylinositol-3,4,5-trisphosphate + H2O <=> 1-Phosphatidyl-1D-myo-inositol 3,4-bisphosphate + Orthophosphate (R09827, EC 3.1.3.36, 3.1.3.86). Catalysed by inositol polyphosphate 5-phosphatase INPP5B/F: OCRL, INPP5B; phosphatidylinositol-3,4,5-trisphosphate 5-phosphatase 1: INPP5D (113920107); phosphatidylinositol-3,4,5-trisphosphate 5-phosphatase 2: INPPL1 (113915112); inositol polyphosphate 5-phosphatase INPP5E: INPP5E; synaptojanin: SYNJ1, SYNJ2.
- 1-Phosphatidyl-1D-myo-inositol 3,4-bisphosphate => 1-Phosphatidyl-1D-myo-inositol 4-phosphate. 1-Phosphatidyl-1D-myo-inositol 3,4-bisphosphate + H2O <=> 1-Phosphatidyl-1D-myo-inositol 4-phosphate + Orthophosphate (R06875, EC 3.1.3.64). Catalysed by myotubularin: MTM1.
- 1-Phosphatidyl-1D-myo-inositol 4-phosphate => 1,2-Diacyl-sn-glycerol + 1D-myo-Inositol 1,4-bisphosphate. 1-Phosphatidyl-1D-myo-inositol 4-phosphate + H2O <=> 1D-myo-Inositol 1,4-bisphosphate + 1,2-Diacyl-sn-glycerol (R10952, EC 3.1.4.11). Catalysed by phosphatidylinositol phospholipase C, gamma-1: PLCG1; phosphatidylinositol phospholipase C, delta: PLCD3, PLCD1, PLCD4; phosphatidylinositol phospholipase C, beta: PLCB2, PLCB3, PLCB1, PLCB4; phosphatidylinositol phospholipase C, gamma-2: PLCG2; phosphatidylinositol phospholipase C, epsilon: PLCE1; phosphatidylinositol phospholipase C, zeta: PLCZ1.
- 1-Phosphatidyl-1D-myo-inositol 4-phosphate => 1-Phosphatidyl-D-myo-inositol. 1-Phosphatidyl-1D-myo-inositol 4-phosphate + H2O <=> 1-Phosphatidyl-D-myo-inositol + Orthophosphate (R11680, EC 3.1.3.-). Catalysed by phosphatidylinositol 4-phosphatase: SACM1L (113916513); phosphatidylinositol 4-phosphatase: INPP5F (113923754).
- 1-Phosphatidyl-D-myo-inositol => 1-Phosphatidyl-1D-myo-inositol 5-phosphate. ATP + 1-Phosphatidyl-D-myo-inositol <=> ADP + 1-Phosphatidyl-1D-myo-inositol 5-phosphate (R10951, EC 2.7.1.150). Catalysed by 1-phosphatidylinositol-3-phosphate 5-kinase: PIKFYVE.

Other genes on the map
- CALM1 (113908798): calmodulin-1 [K02183]
- CALML4 (113910547): LOW QUALITY PROTEIN: calmodulin-like protein 4 [K02183]
- 113914077: calmodulin [K02183]
- CALML6 (113914445): calmodulin-like protein 6 [K02183]
- 113920384: calmodulin [K02183]
- 113922505: calmodulin [K02183]
- 113922995: calmodulin [K02183]
- CALML3 (113923011): LOW QUALITY PROTEIN: calmodulin-like protein 3 [K02183]
- 113925822: calmodulin [K02183]
- 113929195: calmodulin [K02183]
- 113929739: calmodulin [K02183]
- CALM3 (113936086): calmodulin-3 [K02183]
- CALM2 (113937538): calmodulin-2 [K02183]
- 118356210: calmodulin [K02183]
- PRKCA (113939477): protein kinase C alpha type isoform X1 [K02677; EC 2.7.11.13]
- ITPR1 (113918169): inositol 1,4,5-trisphosphate receptor type 1 isoform X1 [K04958]
- ITPR2 (113921922): inositol 1,4,5-trisphosphate receptor type 2 isoform X1 [K04959]
- ITPR3 (113927035): inositol 1,4,5-trisphosphate receptor type 3 isoform X1 [K04960]
- BPNT2 (113930843): Golgi-resident adenosine 3',5'-bisphosphate 3'-phosphatase [K15759; EC 3.1.3.7]
- PRKCB (113932280): protein kinase C beta type isoform X1 [K19662; EC 2.7.11.13]
- PRKCG (113935801): protein kinase C gamma type isoform X1 [K19663; EC 2.7.11.13]
